Organism: Mus musculus
Source: Rat Genome Database disease ontology annotations
Further genes annotated only to more specific terms: 8513
Evidence codes: ISO sequence orthology

Genes annotated directly (2):
- Smarca4 (SWI/SNF related, matrix associated, actin dependent regulator of chromatin, subfamily a, member 4): ISO from CTD PMID:26343384
- Sox2 (SRY (sex determining region Y)-box 2): ISO from CTD PMID:26343384

Disease: Thoracic Neoplasms
New abnormal growth of tissue in the THORAX.
Identifier: DOID:9007920
Synonyms: thoracic neoplasm; thoracic tumor; thorax neoplasm; tumor of thorax
Parent terms: is a thoracic disease; is a Neoplasms by Site
Child terms with annotated genes: thoracic benign neoplasm (2); thoracic cancer (4099); Respiratory Tract Neoplasms (6834); Thymus Neoplasms (4099); Mediastinal Neoplasms (2)
